Phospholipid metabolism in Brevibacillus antibioticus

Class: Lipid metabolism. Proteins placed by automatic annotation (unreviewed entries).

Member: acyl phosphate:glycerol-3-phosphate acyltransferase (EC 2.3.1.275). Genes: plsY (E8L90_10490, A0A4U2Y5S4)
  an acyl phosphate + sn-glycerol 3-phosphate = a 1-acyl-sn-glycero-3-phosphate + phosphate [RHEA:34075]
Member: phosphate acyltransferase (EC 2.3.1.274). Genes: plsX (E8L90_05205, A0A4U2Y5B3)
  a fatty acyl-[ACP] + phosphate = an acyl phosphate + holo-[ACP] [RHEA:42292]
